# Ribosome biogenesis in eukaryotes - Apis dorsata (giant honeybee)
KEGG pathway adr03008
Organism: Apis dorsata (giant honeybee) (Eukaryotes > Animals > Insects > Hymenoptera)
The steps and any description are KEGG's general ones. This genome's genes are matched to them by orthology.
Only part of this genome's gene assignments is listed here.
Class: Genetic Information Processing > Translation

Genes
  Pop1 (102678392): ribonuclease P/MRP protein subunit POP1 [K01164; EC 3.1.26.5]
  CkIIalpha (102673390): casein kinase II subunit alpha isoform X1 [K03097; EC 2.7.11.1]
  CkIIbeta (102681114): casein kinase II subunit beta [K03115]
  eIF6 (102672111): translation initiation factor 6 [K03264]
  Pop5 (102679193): ribonuclease P/MRP protein subunit POP5 [K03537; EC 3.1.26.5]
  Pop4 (102678113): ribonuclease P protein subunit POP4 [K03538; EC 3.1.26.5]
  Rpp30 (102679723): ribonuclease P/MRP protein subunit RPP1 [K03539; EC 3.1.26.5]
  drosha (102677348): ribonuclease III [K03685; EC 3.1.26.3]
  Non1 (102675982): nucleolar GTP-binding protein [K06943]
  RIOK1 (102677500): serine\/threonine-protein kinase RIO1 [K07178; EC 2.7.11.1]
  RIOK2 (102677062): serine\/threonine-protein kinase rio2 [K07179; EC 2.7.11.1]
  Nmd3 (102671734): 60S ribosomal export protein NMD3 [K07562]
  Ran (102681873): GTP-binding nuclear protein Ran [K07936]
  Rtc1 (102676019): RNA 3'-terminal phosphate cyclase-like protein [K11108]
  Gar1 (102678134): H/ACA ribonucleoprotein complex subunit 1 [K11128]
  NHP2 (102671647): H/ACA ribonucleoprotein complex subunit 2 [K11129]
  Nop10 (102681079): H/ACA ribonucleoprotein complex subunit 3 [K11130]
  Nop60B (102672200): H/ACA ribonucleoprotein complex subunit 4 [K11131; EC 5.4.99.-]
  102676800: RNA-binding protein NOB1 [K11883]
  pcm (102670872): 5'-3' exoribonuclease 1 [K12618; EC 3.1.13.-]
  Rat1 (102677865): 5'-3' exoribonuclease 2 [K12619; EC 3.1.13.-]
  hoip (102681920): NHP2-like protein 1 [K12845]
  102679164: oligoribonuclease [K13288; EC 3.1.-.-]
  Nxt1 (102672390): NTF2-related export protein 1/2 [K14285]
  emb (102681181): exportin-1 [K14290]
  l(1)G0020 (102677333): N-acetyltransferase 10 [K14521; EC 2.3.1.-]
  Rpp25 (102679876): ribonucleases P/MRP protein subunit RPP25 [K14525; EC 3.1.26.5]
  102674714: ribonucleases P/MRP protein subunit RPP40 [K14530; EC 3.1.26.5]
  102676651: ribosome assembly protein 1 [K14536; EC 3.6.5.-]
  Ns2 (102676954): nuclear GTP-binding protein [K14537]
  Ns1 (102675767): nuclear GTP-binding protein [K14538]
  Ns3 (102673675): large subunit GTPase 1 [K14539; EC 3.6.1.-]
  Mat89Ba (102674143): U3 small nucleolar RNA-associated protein 22 [K14544]
  102670695: ribosomal RNA-processing protein 7 [K14545]
  102673499: U3 small nucleolar RNA-associated protein 5 [K14546]
  l(3)72Dn (102678474): U3 small nucleolar RNA-associated protein 4 [K14548]
  102672570: U3 small nucleolar RNA-associated protein 15 [K14549]
  l(2)k09022 (102675269): U3 small nucleolar RNA-associated protein 10 [K14550]
  l(2)05287 (102677665): NET1-associated nuclear protein 1 (U3 small nucleolar RNA-associated protein 17) [K14552]
  wcd (102678091): U3 small nucleolar RNA-associated protein 18 [K14553]
  102671024: U3 small nucleolar RNA-associated protein 21 [K14554]
  102674363: U3 small nucleolar RNA-associated protein 13 [K14555]
  102673787: U3 small nucleolar RNA-associated protein 12 [K14556]
  102678242: U3 small nucleolar RNA-associated protein 6 [K14557]
  102671025: periodic tryptophan protein 2 [K14558]
  102675214: U3 small nucleolar RNA-associated protein MPP10 [K14559]
  102675119: U3 small nucleolar ribonucleoprotein protein IMP3 [K14560]
  102672689: U3 small nucleolar ribonucleoprotein protein IMP4 [K14561]
  Fib (102676479): rRNA 2'-O-methyltransferase fibrillarin [K14563; EC 2.1.1.-]
  Nop56 (102673248): nucleolar protein 56 [K14564]
  nop5 (102671493): nucleolar protein 58 [K14565]
  Bka (102672622): U3 small nucleolar RNA-associated protein 24 [K14566]
  102676640: U3 small nucleolar RNA-associated protein 14 [K14567]
  102679051: rRNA small subunit pseudouridine methyltransferase Nep1 [K14568; EC 2.1.1.260]
  102671819: ribosome biogenesis protein BMS1 [K14569]
  Rexo5 (102678828): RNA exonuclease 5 isoform X1 [K14570; EC 3.1.-.-]
  smid (102674391): ribosome biogenesis ATPase [K14571]
  102670698: midasin [K14572]
  102681476: nucleolar protein 4 [K14573]
  Sbds (102678988): ribosome maturation protein SDO1 [K14574]
  102673477: ATPase family gene 2 protein homolog A [K14575]
  Ak6 (102670893): adenylate kinase [K18532; EC 2.7.4.3]
